Phosphatidylethanolamine biosynthesis in Duncaniella muris

Class: Phospholipid metabolism. Proteins placed by automatic annotation (unreviewed entries).

Sub-pathway: phosphatidylethanolamine from CDP-diacylglycerol
Step 2 of 2: phosphatidylserine decarboxylase (EC 4.1.1.65). Genes: psd (C5O23_06265, A0A2V1IQW7)
  a 1,2-diacyl-sn-glycero-3-phospho-L-serine + H(+) = a 1,2-diacyl-sn-glycero-3-phosphoethanolamine + CO2 [RHEA:20828]
